Organism: Fulmarus glacialis. Proteins placed by automatic annotation (unreviewed entries).

Member: diacylglycerol kinase (ATP) (EC 2.7.1.107). Genes: N327_09589 (A0A093KQT3)
  1,2-di-(9Z-octadecenoyl)-sn-glycerol + ATP = 1,2-di-(9Z-octadecenoyl)-sn-glycero-3-phosphate + ADP + H(+) [RHEA:40327]
  a 1,2-diacyl-sn-glycerol + ATP = a 1,2-diacyl-sn-glycero-3-phosphate + ADP + H(+) [RHEA:10272]
Member: diacylglycerol kinase (ATP) (EC 2.7.1.107). Genes: N327_08289 (A0A093J185)
  1,2-di-(9Z-octadecenoyl)-sn-glycerol + ATP = 1,2-di-(9Z-octadecenoyl)-sn-glycero-3-phosphate + ADP + H(+) [RHEA:40327]
  a 1,2-diacyl-sn-glycerol + ATP = a 1,2-diacyl-sn-glycero-3-phosphate + ADP + H(+) [RHEA:10272]
  1-octadecanoyl-2-(5Z,8Z,11Z,14Z-eicosatetraenoyl)-sn-glycerol + ATP = 1-octadecanoyl-2-(5Z,8Z,11Z,14Z-eicosatetraenoyl)-sn-glycero-3-phosphate + ADP + H(+) [RHEA:40323]
Member: diacylglycerol kinase (ATP) (EC 2.7.1.107); alkylglycerol kinase (EC 2.7.1.93). Genes: N327_07673 (A0A093J4C7)
  1,2-di-(9Z-octadecenoyl)-sn-glycerol + ATP = 1,2-di-(9Z-octadecenoyl)-sn-glycero-3-phosphate + ADP + H(+) [RHEA:40327]
  a 1,2-diacyl-sn-glycerol + ATP = a 1,2-diacyl-sn-glycero-3-phosphate + ADP + H(+) [RHEA:10272]
  1-octadecanoyl-2-(5Z,8Z,11Z,14Z-eicosatetraenoyl)-sn-glycerol + ATP = 1-octadecanoyl-2-(5Z,8Z,11Z,14Z-eicosatetraenoyl)-sn-glycero-3-phosphate + ADP + H(+) [RHEA:40323]
  1,2-didecanoyl-sn-glycerol + ATP = 1,2-didecanoyl-sn-glycero-3-phosphate + ADP + H(+) [RHEA:43428]
  1-O-hexadecyl-2-acetyl-sn-glycerol + ATP = 1-O-hexadecyl-2-acetyl-sn-glycero-3-phosphate + ADP + H(+) [RHEA:41676]
  1-O-alkyl-2-acyl-sn-glycerol + ATP = 1-O-alkyl-2-acyl-sn-glycero-3-phosphate + ADP + H(+) [RHEA:44072]
  1-O-hexadecyl-sn-glycerol + ATP = 1-O-hexadecyl-sn-glycero-3-phosphate + ADP + H(+) [RHEA:41672]
  a 1-O-alkyl-sn-glycerol + ATP = a 1-O-alkyl-sn-glycero-3-phosphate + ADP + H(+) [RHEA:16937]
  1-O-hexadecyl-2-(9Z-octadecenoyl)-sn-glycerol + ATP = 1-O-hexadecyl-2-(9Z-octadecenoyl)-sn-glycero-3-phosphate + ADP + H(+) [RHEA:40407]
  1-O-hexadecyl-2-(5Z,8Z,11Z,14Z-eicosatetraenoyl)-sn-glycerol + ATP = 1-O-hexadecyl-2-(5Z,8Z,11Z,14Z-eicosatetraenoyl)-sn-glycero-3-phosphate + ADP + H(+) [RHEA:40403]
  1-hexadecanoyl-2-(9Z-octadecenoyl)-sn-glycerol + ATP = 1-hexadecanoyl-2-(9Z-octadecenoyl)-sn-glycero-3-phosphate + ADP + H(+) [RHEA:43416]
  1,2-di-(5Z,8Z,11Z,14Z)-eicosatetraenoyl-sn-glycerol + ATP = 1,2-di-(5Z,8Z,11Z,14Z)-eicosatetraenoyl-sn-glycero-3-phosphate + ADP + H(+) [RHEA:40351]
  1-hexadecanoyl-2-(5Z,8Z,11Z,14Z-eicosatetraenoyl)-sn-glycerol + ATP = 1-hexadecanoyl-2-(5Z,8Z,11Z,14Z-eicosatetraenoyl)-sn-glycero-3-phosphate + ADP + H(+) [RHEA:40335]
  1-eicosanoyl-2-(5Z,8Z,11Z,14Z)-eicosatetraenoyl-sn-glycerol + ATP = 1-eicosanoyl-2-(5Z,8Z,11Z,14Z)-eicosatetraenoyl-sn-glycero-3-phosphate + ADP + H(+) [RHEA:40331]
  1,2-ditetradecanoyl-sn-glycerol + ATP = 1,2-ditetradecanoyl-sn-glycero-3-phosphate + ADP + H(+) [RHEA:43444]
  1-octadecanoyl-2-(9Z-octadecenoyl)-sn-glycerol + ATP = 1-octadecanoyl-2-(9Z-octadecenoyl)-sn-glycero-3-phosphate + ADP + H(+) [RHEA:43424]
  1-(9Z-octadecenoyl)-2-hexadecanoyl-sn-glycerol + ATP = 1-(9Z)-octadecenoyl-2-hexadecanoyl-sn-glycero-3-phosphate + ADP + H(+) [RHEA:43420]
  1-octadecanoyl-2-(4Z,7Z,10Z,13Z,16Z,19Z-docosahexaenoyl)-sn-glycerol + ATP = 1-octadecanoyl-2-(4Z,7Z,10Z,13Z,16Z,19Z-docosahexaenoyl)-sn-glycero-3-phosphate + ADP + H(+) [RHEA:40359]

Pathway: glycerolipid metabolism (lipid metabolism) in Fulmarus glacialis.
